Pathway: Folate biosynthesis - Lactobacillus helsingborgensis
KEGG pathway lhs00790
Organism: Lactobacillus helsingborgensis (Prokaryotes > Bacteria > Bacilli > Lactobacillus)
The steps and any description are KEGG's general ones. This genome's genes are matched to them by orthology.
Class: Metabolism > Metabolism of cofactors and vitamins

Reactions
- Dihydropteroate => Dihydrofolate. ATP + Dihydropteroate + L-Glutamate <=> ADP + Orthophosphate + Dihydrofolate (R02237, EC 6.3.2.12, 6.3.2.17). Catalysed by dihydrofolate synthase / folylpolyglutamate synthase: DLD54_03850.
- Dihydrofolate <=> Tetrahydrofolate. Tetrahydrofolate + NAD+ <=> Dihydrofolate + NADH + H+ (R00936, EC 1.5.1.3). Catalysed by dihydrofolate reductase: DLD54_04925.
- Dihydrofolate <=> Tetrahydrofolate. Tetrahydrofolate + NADP+ <=> Dihydrofolate + NADPH + H+ (R00939, EC 1.5.1.3). Catalysed by dihydrofolate reductase: DLD54_04925.
- GTP => 2,5-Diamino-6-(5-phospho-D-ribosylamino)pyrimidin-4(3H)-one. GTP + 4 H2O <=> Formate + 2,5-Diamino-6-(5-phospho-D-ribosylamino)pyrimidin-4(3H)-one + 2 Orthophosphate (R00425, EC 3.5.4.25). Catalysed by 3,4-dihydroxy 2-butanone 4-phosphate synthase / GTP cyclohydrolase II: DLD54_01535.
- Dihydrofolate <=> Folate. Dihydrofolate + NAD+ <=> Folate + NADH + H+ (R02235, EC 1.5.1.3). Catalysed by dihydrofolate reductase: DLD54_04925.
- Folate => Tetrahydrofolate. Tetrahydrofolate + 2 NAD+ <=> Folate + 2 NADH + 2 H+ (R00937, EC 1.5.1.3). Catalysed by dihydrofolate reductase: DLD54_04925.
- Tetrahydrofolate <=> THF-L-glutamate. ATP + Tetrahydrofolate + L-Glutamate <=> ADP + Orthophosphate + THF-L-glutamate (R00942, EC 6.3.2.17). Catalysed by dihydrofolate synthase / folylpolyglutamate synthase: DLD54_03850.
- Folate => Tetrahydrofolate. Tetrahydrofolate + 2 NADP+ <=> Folate + 2 NADPH + 2 H+ (R00940, EC 1.5.1.3). Catalysed by dihydrofolate reductase: DLD54_04925.
- Dihydrofolate <=> Folate. Dihydrofolate + NADP+ <=> Folate + NADPH + H+ (R02236, EC 1.5.1.3). Catalysed by dihydrofolate reductase: DLD54_04925.
- 7,8-Dihydrobiopterin => Tetrahydrobiopterin. Tetrahydrobiopterin + NADP+ <=> 7,8-Dihydrobiopterin + NADPH + H+ (R11765, EC 1.5.1.3). Catalysed by dihydrofolate reductase: DLD54_04925.
- THF-polyglutamate <=> THF-polyglutamate. ATP + THF-polyglutamate(n) + L-Glutamate <=> ADP + Orthophosphate + THF-polyglutamate(n+1) (R04241, EC 6.3.2.17). Catalysed by dihydrofolate synthase / folylpolyglutamate synthase: DLD54_03850.
